EMBL GEMs Azotobacter vinelandii CA: Glyoxylate and dicarboxylate metabolism
Organism: Azotobacter vinelandii CA
3 reactions and 5 genes.
The model file names no subsystems; reactions are grouped by the subsystem or pathway that their identifiers have in BiGG, VMH, KEGG or MetaCyc, so a group may be only a fragment of its pathway.

reaction | equation | compartment | EC | gene rule | PMID
Glycolate oxidase | Glycolate + O2 -> Glyoxylate + Hydrogen peroxide | cytosol | 1.1.3.15 | glcF [WP_012702820_1] and glcE [WP_012702821_1] and glcD [WP_012702822_1] | -
Glyoxylate oxidase | Glyoxylate + H2O + NAD+ -> 2 H+ + NADH + Oxalate | cytosol | - | WP_012702366.1 | -
Glycine oxidase | Glycine + H2O + O2 -> Glyoxylate + Hydrogen peroxide + Ammonium | cytosol | 1.4.3.19, 1.4.3.3 | thiO [WP_012699837_1] | -

Genes: WP_012702366.1, glcF, glcE, glcD, thiO